Organism: Mucor circinelloides 1006PhL. Proteins placed by automatic annotation (unreviewed entries).

Member: glutamate synthase (NADH) (EC 1.4.1.14). Genes: HMPREF1544_11540 (S2IVK1), HMPREF1544_06021 (S2JAK9)
  2 L-glutamate + NAD(+) = L-glutamine + 2-oxoglutarate + NADH + H(+) [RHEA:13753]

Pathway: nitrogen metabolism (energy metabolism) in Mucor circinelloides 1006PhL.
